Organism: Bondarzewia mesenterica. Proteins placed by automatic annotation (unreviewed entries).

Member: triose-phosphate isomerase (EC 5.3.1.1). Genes: EW146_g9707 (A0A4S4L418)
  D-glyceraldehyde 3-phosphate = dihydroxyacetone phosphate [RHEA:18585]
Member: phosphoenolpyruvate carboxykinase (ATP) (EC 4.1.1.49). Genes: EW146_g1323 (A0A4V3XG48)
  oxaloacetate + ATP = phosphoenolpyruvate + ADP + CO2 [RHEA:18617]

Pathway: gluconeogenesis (carbohydrate biosynthesis) in Bondarzewia mesenterica.
